A KEGG organism pathway
Organism: Klebsiella oxytoca KONIH1 (Prokaryotes > Bacteria > Enterobacteria > Klebsiella)
Derived from the reference map by orthology, which does not show that the pathway is active here.

## Reaction sequence 1 (genes listed for only part of it)
Step 1: L-Lysine => Cadaverine. L-Lysine <=> Cadaverine + CO2 (R00462, EC 4.1.1.18). Catalysed by lysine decarboxylase: KONIH1_05265, KONIH1_07220.
Step 2: Cadaverine => 5-Aminopentanal. Cadaverine + 2-Oxoglutarate <=> 5-Aminopentanal + L-Glutamate (R12214, EC 2.6.1.82). Catalysed by putrescine aminotransferase: KONIH1_25760.
Step 3: 5-Aminopentanal => 5-Aminopentanoate. 5-Aminopentanal + NAD+ + H2O <=> 5-Aminopentanoate + NADH + H+ (R12215, EC 1.2.1.19). Catalysed by aminobutyraldehyde dehydrogenase: KONIH1_13820.
Step 4: 5-Aminopentanoate <=> 5-Oxopentanoate. Reaction R02274. No gene is listed for this step.
Step 5: 5-Oxopentanoate <=> Glutarate. 5-Oxopentanoate + NAD+ + H2O <=> Glutarate + NADH + H+ (R02401, EC 1.2.1.20). Catalysed by succinate-semialdehyde dehydrogenase / glutarate-semialdehyde dehydrogenase: gabD (KONIH1_05590), KONIH1_03705.
Step 6: Glutarate + 2-Oxoglutarate => (S)-2-Hydroxyglutarate + Succinate. Reaction R12216. No gene is listed for this step.
Step 7: (S)-2-Hydroxyglutarate => 2-Oxoglutarate. Reaction R12217. No gene is listed for this step.

## Further reactions
* Crotonoyl-CoA => (S)-3-Hydroxybutanoyl-CoA. (S)-3-Hydroxybutanoyl-CoA <=> Crotonoyl-CoA + H2O (R03026, EC 4.2.1.17). Catalysed by enoyl-CoA hydratase: KONIH1_13515; 3-hydroxyacyl-CoA dehydrogenase / enoyl-CoA hydratase / 3-hydroxybutyryl-CoA epimerase: fadJ (KONIH1_20865); 3-hydroxyacyl-CoA dehydrogenase / enoyl-CoA hydratase / 3-hydroxybutyryl-CoA epimerase / enoyl-CoA isomerase: fadB (KONIH1_01305).
* (S)-3-Hydroxybutanoyl-CoA <=> Acetoacetyl-CoA. (S)-3-Hydroxybutanoyl-CoA + NAD+ <=> Acetoacetyl-CoA + NADH + H+ (R01975, EC 1.1.1.35). Catalysed by 3-hydroxyacyl-CoA dehydrogenase / enoyl-CoA hydratase / 3-hydroxybutyryl-CoA epimerase: fadJ; 3-hydroxyacyl-CoA dehydrogenase / enoyl-CoA hydratase / 3-hydroxybutyryl-CoA epimerase / enoyl-CoA isomerase: fadB.
* Acetoacetyl-CoA => Acetyl-CoA. 2 Acetyl-CoA <=> CoA + Acetoacetyl-CoA (R00238, EC 2.3.1.9). Catalysed by acetyl-CoA C-acetyltransferase: KONIH1_24460, KONIH1_24240.
* L-Lysine <=> D-Lysine (R00460, EC 5.1.1.10). Catalysed by amino-acid racemase: KONIH1_24165.
* 2-Oxoadipate => (R)-2-Hydroxyglutarate. 2-Oxoadipate + Oxygen <=> (R)-2-Hydroxyglutarate + CO2 (R13011, EC 1.13.11.93). Catalysed by 2-oxoadipate dioxygenase/decarboxylase: KONIH1_13690.
* (R)-2-Hydroxyglutarate <=> 2-Oxoglutarate (R13036, EC 1.1.-.-). Catalysed by (R)-2-hydroxyglutarate dehydrogenase: KONIH1_16880.
* [Dihydrolipoyllysine-residue succinyltransferase] S-glutaryldihydrolipoyllysine => Glutaryl-CoA. Glutaryl-CoA + Enzyme N6-(dihydrolipoyl)lysine <=> CoA + [Dihydrolipoyllysine-residue succinyltransferase] S-glutaryldihydrolipoyllysine (R02571, EC 2.3.1.61). Catalysed by 2-oxoglutarate dehydrogenase E2 component (dihydrolipoamide succinyltransferase): KONIH1_08575.
* Enzyme N6-(dihydrolipoyl)lysine => Enzyme N6-(lipoyl)lysine. Enzyme N6-(dihydrolipoyl)lysine + NAD+ <=> Enzyme N6-(lipoyl)lysine + NADH + H+ (R07618, EC 1.8.1.4). Catalysed by dihydrolipoyl dehydrogenase: KONIH1_04790, KONIH1_14540.

The pathway described above: Lysine degradation - Klebsiella oxytoca KONIH1
KEGG pathway kok00310
Class: Metabolism > Amino acid metabolism
